MapMan bin: Protein homeostasis > proteolysis > cysteine-type peptidase activities > C13-class asparaginyl endopeptidase (Legumain)
Species: Oryza alta
Database: MapMan bin assignment (PLAZA 5.0)
Identifier: 19.4.1.3
Parent bin: Protein homeostasis > proteolysis > cysteine-type peptidase activities

Genes assigned to this bin (7):
- GWHGAZTO003407
- GWHGAZTO019757
- GWHGAZTO030673
- GWHGAZTO055764
- GWHGAZTO071422
- GWHGAZTO080329
- GWHGAZTO085388
